Sulfur metabolism in Zinderia insecticola (strain CARI)
Subsystem of Path2Models BMID000000141075, a genome-scale metabolic model of Zinderia insecticola (strain CARI). It holds 7 reactions and 4 genes.
The model assigns no subsystems; reactions are grouped by the KEGG pathway of their KEGG reaction, so a group may be only a fragment of its pathway. Arrows are two-way because the pipeline did not curate directions.

1. ATP:sulfate adenylyltransferase, EC 2.7.7.4
   H(+) + ATP + sulfate ⇌ diphosphate(3-) + adenosine 5'-phosphosulfate  (intracellular)
   Genes: ZICARI_142 or ZICARI_143

2. ADP:sulfate adenylyltransferase, EC 2.7.7.5
   H(+) + sulfate + ADP ⇌ adenosine 5'-phosphosulfate + phosphate  (intracellular)
   Genes: ZICARI_142 or ZICARI_143

3. Adenylylsulfate sulfohydrolase, EC 3.6.2.1
   H2O + adenosine 5'-phosphosulfate ⇌ 2 H(+) + AMP + sulfate  (intracellular)
   Genes: ZICARI_142 or ZICARI_143

4. adenosine 3',5'-bisphosphate,sulfite:oxidized-thioredoxin oxidoreductase (3'-phosphoadenosine-5'-phosphosulfate -forming), EC 1.8.4.8
   H(+) + thioredoxin disulfide + adenosine 3',5'-bisphosphate + HSO(3)(-) ⇌ thioredoxin + 3'-phosphoadenosine-5'-phosphosulfate  (intracellular)
   Genes: ZICARI_144

5. hydrogen-sulfide:NADP+ oxidoreductase, EC 1.8.1.2, 1.8.2.2
   3 H2O + 3 NADP(+) + hydrogen sulfide ⇌ 3 H(+) + 3 NADPH + HSO(3)(-)  (intracellular)
   Genes: ZICARI_145

6. Hydrogen-sulfide:ferredoxin oxidoreductase, EC 1.8.7.1
   8 H(+) + 3 reduced ferredoxin + HSO(3)(-) ⇌ 3 oxidized ferredoxin + 3 H2O + hydrogen sulfide  (intracellular)
   Genes: ZICARI_145

7. hydrogen-sulfide:acceptor oxidoreductase, EC 1.8.99.1
   3 H2O + hydrogen sulfide + an oxidized electron acceptor ⇌ 6 H(+) + AH2 + HSO(3)(-)  (intracellular)
   Genes: ZICARI_145

Genes: ZICARI_142, ZICARI_143, ZICARI_144, ZICARI_145